A KEGG organism pathway
Organism: Triticum dicoccoides (wild emmer wheat) (Eukaryotes > Plants > Monocots > Grass family)
Derived from the reference map by orthology, which does not show that the pathway is active here.

Genes
* 119266566: RING-box protein 1 [K03868; EC 2.3.2.32]
* 119266858: DNA damage-binding protein 2 [K10140]
* 119266939: DNA polymerase epsilon catalytic subunit A-like isoform X1 [K02324; EC 2.7.7.7]
* 119267022: DNA excision repair protein ERCC-6 [K10841]
* 119267304: DNA polymerase epsilon subunit B-like [K02325; EC 2.7.7.7]
* POLD3 (119267489): DNA polymerase delta subunit 3 [K03504]
* 119267835: replication factor A3 [K10740]
* 119267905: replication factor A3 [K10740]
* 119268266: DNA damage-binding protein 1 [K10610]
* 119268761: general transcription and DNA repair factor IIH helicase subunit XPB1-like [K10843; EC 5.6.2.4]
* 119269320: DNA-directed RNA polymerases I, II, and III subunit RPABC1 [K03013]
* 119269402: DNA-directed RNA polymerases I, II, and III subunit RPABC5 [K03007]
* 119269652: DNA excision repair protein ERCC-8 [K10570]
* 119270017: transcription initiation factor TFIIH subunit 1 [K03141]
* 119270334: UV-stimulated scaffold protein A [K23720]
* 119270341: UV-stimulated scaffold protein A [K23720]
* 119270741: DNA ligase 1-like [K10747; EC 6.5.1.1, 6.5.1.6, 6.5.1.7]
* 119271850: DNA excision repair protein ERCC-1 [K10849]
* 119274241: RING-box protein 1-like [K03868; EC 2.3.2.32]
* 119274608: DNA damage-binding protein 2 [K10140]
* 119274834: DNA excision repair protein ERCC-6 [K10841]
* 119275171: DNA polymerase epsilon subunit B-like [K02325; EC 2.7.7.7]
* 119275715: replication factor A3 [K10740]
* 119275770: replication factor A3 [K10740]
* 119276651: proliferating cell nuclear antigen [K04802]
* 119276652: proliferating cell nuclear antigen [K04802]
* 119276705: general transcription and DNA repair factor IIH helicase subunit XPB1-like [K10843; EC 5.6.2.4]
* 119277050: DNA-directed RNA polymerases I, II, and III subunit RPABC4 [K03009]
* 119277322: DNA-directed RNA polymerases I, II, and III subunit RPABC1 [K03013]
* 119277398: DNA-directed RNA polymerases I, II, and III subunit RPABC5 [K03007]
* 119277668: DNA excision repair protein ERCC-8 [K10570]
* 119278042: transcription initiation factor TFIIH subunit 1 [K03141]
* 119278066: cyclin-dependent kinase D-1 [K02202; EC 2.7.11.22, 2.7.11.23]
* 119278639: DNA-directed RNA polymerase II subunit RPB7 [K03015]
* 119279430: DNA polymerase delta subunit 3 [K03504]
* 119279431: DNA polymerase delta subunit 3 [K03504]
* 119280039: UV-stimulated scaffold protein A [K23720]
* 119284843: DNA excision repair protein ERCC-5 [K10846]
* 119284924: replication protein A 70 kDa DNA-binding subunit B-like [K07466]
* 119286189: DNA-directed RNA polymerases I, II, and III subunit RPABC1 [K03013]
* 119286491: DNA polymerase delta catalytic subunit isoform X1 [K02327; EC 2.7.7.7]
* 119286733: cyclin H [K06634]
* 119287186: DNA polymerase epsilon subunit 3-like [K02326; EC 2.7.7.7]
* 119287379: DNA polymerase delta subunit 4 [K03505]
* 119289626: replication factor C subunit 3/5 [K10756]
* 119291212: replication protein A 70 kDa DNA-binding subunit B-like [K07466]
* 119291306: DNA excision repair protein ERCC-5 [K10846]
* 119291836: DNA polymerase delta subunit 2 [K02328]
* 119292188: proliferating cell nuclear antigen [K04802]
* 119292238: DNA-directed RNA polymerase II subunit RPB9 [K03017]
* 119292267: DNA excision repair protein ERCC-4 [K10848; EC 3.1.-.-]
* 119293085: replication factor C subunit 3/5 [K10756]
* 119293629: replication factor A2 [K10739]
* 119294984: DNA damage-binding protein 1 [K10610]
* 119295003: cyclin H [K06634]
* 119295286: DNA polymerase delta catalytic subunit-like [K02327; EC 2.7.7.7]
* 119295623: DNA-directed RNA polymerases I, II, and III subunit RPABC1 [K03013]
* 119297882: replication factor A2 [K10739]
* 119298596: replication factor C subunit 3/5 [K10756]
* 119300079: DNA-directed RNA polymerase II subunit RPB9 [K03017]
* 119300767: replication factor C subunit 2/4 [K10755]
* 119300794: DNA-directed RNA polymerases I, II, and III subunit RPABC5 [K03007]
* 119301028: uncharacterized protein LOC119301028 [K02326; EC 2.7.7.7]
* 119301075: DNA-directed RNA polymerase II subunit RPB3 [K03011]
* 119301251: replication factor C subunit 3/5 [K10756]
* 119301510: probable ubiquitin receptor RAD23 isoform X1 [K10839]
* 119302052: DNA-directed RNA polymerase II subunit RPB11 [K03008]
* 119302436: DNA-directed RNA polymerases I, II, and III subunit RPABC1 [K03013]
* 119302497: DNA polymerase delta subunit 4 [K03505]
* 119303015: DNA-directed RNA polymerase II subunit RPB2 [K03010; EC 2.7.7.6]
* 119303483: replication factor C subunit 3/5 [K10756]
* 119303922: DNA polymerase delta subunit 2 [K02328]
* 119304300: DNA-directed RNA polymerase II subunit RPB9 [K03017]
* 119304336: DNA excision repair protein ERCC-4 [K10848; EC 3.1.-.-]
* 119307822: DNA-directed RNA polymerase II subunit RPB9 [K03017]
* 119308090: DNA-directed RNA polymerases I, II, and III subunit RPABC5 [K03007]
* 119308137: replication factor C subunit 2/4 [K10755]
* 119308315: DNA-directed RNA polymerases I, II, and III subunit RPABC1 [K03013]
* 119308600: DNA-directed RNA polymerase II subunit RPB3 [K03011]
* 119309356: probable ubiquitin receptor RAD23 isoform X1 [K10839]
* 119310850: DNA-directed RNA polymerase II subunit RPB11 [K03008]
* 119311181: DNA polymerase delta subunit 4 [K03505]
* 119311688: DNA-directed RNA polymerase II subunit RPB2 [K03010; EC 2.7.7.6]
* 119312110: cullin-4-like [K10609]
* 119312140: replication factor C subunit 3/5 [K10756]
* 119314823: transcription initiation factor TFIIH subunit 3 [K03143]
* 119316278: ubiquitin receptor RAD23b-like [K10839]
* 119316516: TFIIH basal transcription factor complex TTD-A subunit [K10845]
* 119317151: TFIIH basal transcription factor complex TTD-A subunit [K10845]
* 119317205: replication factor A2 [K10739]
* 119317601: E3 ubiquitin-protein ligase RBX1-like [K03868; EC 2.3.2.32]
* 119317999: replication factor C subunit 3/5 [K10756]
* 119318107: replication protein A 70 kDa DNA-binding subunit A-like [K07466]
* 119318411: proliferating cell nuclear antigen [K04802]
* 119318685: replication factor A2 [K10739]
* 119318770: DNA-directed RNA polymerase II subunit RPB4 [K03012]
* 119319615: DNA-directed RNA polymerase II subunit RPB4 [K03012]
* 119322095: transcription initiation factor TFIIH subunit 3 [K03143]
* 119322451: ubiquitin receptor RAD23b-like isoform X1 [K10839]
* 119323253: replication protein A 70 kDa DNA-binding subunit A-like [K07466]
* 119323775: E3 ubiquitin-protein ligase RBX1-like [K03868; EC 2.3.2.32]
* 119324059: DNA-directed RNA polymerase II subunit RPB4 [K03012]
* 119324153: replication protein A 70 kDa DNA-binding subunit C-like [K07466]
* 119324184: proliferating cell nuclear antigen [K04802]
* 119324267: replication factor C subunit 3/5 [K10756]
* 119324719: general transcription and DNA repair factor IIH helicase subunit XPD-like [K10844; EC 5.6.2.3]
* 119324942: replication factor A2 [K10739]
* 119325553: replication factor A2 [K10739]
* 119325872: DNA-directed RNA polymerase II subunit RPB4 [K03012]
* 119327650: replication factor A2 [K10739]
* 119328001: DNA-directed RNA polymerase II subunit RPB11 [K03008]
* 119328289: ubiquitin receptor RAD23d-like [K10839]
* 119328571: DNA-directed RNA polymerase II subunit RPB1-like isoform X1 [K03006; EC 2.7.7.6]
* 119329407: DNA polymerase I A, chloroplastic-like [K02335; EC 2.7.7.7]
* 119329882: xeroderma pigmentosum group C-complementing protein [K10838]
* 119330337: DNA-directed RNA polymerase II subunit RPB1-like [K03006; EC 2.7.7.6]
* 119331437: replication factor A2 [K10739]
* 119331765: replication factor C subunit 1 [K10754]
* 119331850: DNA polymerase epsilon catalytic subunit A-like [K02324; EC 2.7.7.7]
* 119332565: CDK-activating kinase assembly factor MAT1 [K10842]
* 119333728: DNA-directed RNA polymerases I, II, and III subunit RPABC3 [K03016]
* 119334522: DNA ligase 1-like [K10747; EC 6.5.1.1, 6.5.1.6, 6.5.1.7]
* 119335675: DNA-directed RNA polymerase II subunit RPB1-like [K03006; EC 2.7.7.6]
* 119335779: ubiquitin receptor RAD23d-like [K10839]
* 119335964: DNA-directed RNA polymerase II subunit RPB1-like [K03006; EC 2.7.7.6]
* 119336381: DNA excision repair protein ERCC-1 [K10849]
* 119337374: replication factor C subunit 3/5 [K10756]
* 119338366: xeroderma pigmentosum group C-complementing protein [K10838]
* 119340097: CDK-activating kinase assembly factor MAT1 [K10842]
* 119341113: DNA-directed RNA polymerases I, II, and III subunit RPABC4 [K03009]
* 119341189: replication factor C subunit 1 [K10754]
* 119341281: replication factor A2 [K10739]
* 119341490: DNA-directed RNA polymerase II subunit RPB3 [K03011]
* 119341901: cyclin-dependent kinase D-1-like [K02202; EC 2.7.11.22, 2.7.11.23]
* 119342706: DNA-directed RNA polymerase II subunit RPB7 [K03015]
* 119343461: ubiquitin receptor RAD23b-like [K10839]
* 119343527: replication factor A3 [K10740]
* 119343529: replication factor A3 [K10740]
* 119343744: replication factor A3 [K10740]
* 119343913: UV-stimulated scaffold protein A [K23720]
* 119347896: replication factor A2 [K10739]
* 119349040: DNA polymerase delta subunit 4 [K03505]
* 119349833: DNA damage-binding protein 1 [K10610]
* 119352072: DNA polymerase delta subunit 4 [K03505]
* 119353323: DNA-directed RNA polymerases I, II, and III subunit RPABC3 [K03016]
* 119353794: DNA-directed RNA polymerases I, II, and III subunit RPABC2 [K03014]
* 119353799: DNA-directed RNA polymerase II subunit RPB9 [K03017]
* 119355541: DNA-directed RNA polymerases I, II, and III subunit RPABC1 [K03013]
* 119355542: DNA-directed RNA polymerases I, II, and III subunit RPABC1 [K03013]
* 119355702: proliferating cell nuclear antigen [K04802]
* 119355704: transcription initiation factor TFIIH subunit 2 [K03142]
* 119355839: replication factor A2 [K10739]
* 119356035: replication factor C subunit 2/4 [K10755]
* 119356916: DNA polymerase I A, chloroplastic-like [K02335; EC 2.7.7.7]
* 119357145: transcription initiation factor TFIIH subunit 4 [K03144]
* 119357318: DNA-directed RNA polymerase II subunit RPB1-like isoform X1 [K03006; EC 2.7.7.6]
* 119358119: replication factor C subunit 3/5 [K10756]
* 119359151: TFIIH basal transcription factor complex TTD-A subunit [K10845]
* 119359554: replication protein A 70 kDa DNA-binding subunit C-like [K07466]
* 119359640: DNA-directed RNA polymerases I, II, and III subunit RPABC1 [K03013]
* 119361117: replication factor C subunit 3/5 [K10756]
* 119362461: DNA-directed RNA polymerases I, II, and III subunit RPABC3 [K03016]
* 119362978: DNA-directed RNA polymerases I, II, and III subunit RPABC2 [K03014]
* 119362985: DNA-directed RNA polymerase II subunit RPB9 [K03017]
* 119364310: DNA-directed RNA polymerases I, II, and III subunit RPABC4 [K03009]
* 119364499: replication protein A 70 kDa DNA-binding subunit C-like [K07466]
* 119364694: DNA-directed RNA polymerases I, II, and III subunit RPABC1 [K03013]
* 119364695: DNA-directed RNA polymerases I, II, and III subunit RPABC1 [K03013]
* 119364715: general transcription and DNA repair factor IIH helicase subunit XPD-like [K10844; EC 5.6.2.3]
* 119364860: proliferating cell nuclear antigen [K04802]
* 119364862: transcription initiation factor TFIIH subunit 2 [K03142]
* 119365173: replication factor C subunit 2/4 [K10755]
* 119365865: DNA-directed RNA polymerase II subunit RPB11 [K03008]
* 119366166: DNA polymerase I A, chloroplastic-like [K02335; EC 2.7.7.7]
* 119366428: transcription initiation factor TFIIH subunit 4 [K03144]
* 119366631: DNA-directed RNA polymerase II subunit RPB1-like isoform X1 [K03006; EC 2.7.7.6]

The pathway described above: Nucleotide excision repair - Triticum dicoccoides (wild emmer wheat)
KEGG pathway tdc03420
Class: Genetic Information Processing > Replication and repair

Nucleotide excision repair (NER) is a mechanism to recognize and repair bulky DNA damage caused by compounds, environmental carcinogens, and exposure to UV-light. In humans hereditary defects in the NER pathway are linked to at least three diseases: xeroderma pigmentosum (XP), Cockayne syndrome (CS), and trichothiodystrophy (TTD). The repair of damaged DNA involves at least 30 polypeptides within two different sub-pathways of NER known as transcription-coupled repair (TCR-NER) and global genome repair (GGR-NER). TCR refers to the expedited repair of lesions located in the actively transcribed strand of genes by RNA polymerase II (RNAP II). In GGR-NER the first step of damage recognition involves XPC-hHR23B complex together with XPE complex (in prokaryotes, uvrAB complex). The following steps of GGR-NER and TCR-NER are similar.

Related pathways
* RNA polymerase; Ubiquitin mediated proteolysis
